Organism: Spizaetus tyrannus. Proteins placed by automatic annotation (unreviewed entries).

Other members. Genes: Gk (SPITYR_R02416, A0A7L0BUK6)

Pathway: glycerol degradation via glycerol kinase pathway (polyol metabolism) in Spizaetus tyrannus.
